One subsystem of EMBL GEMs Porphyrobacter mercurialis Coronado, a genome-scale metabolic model of Porphyrobacter mercurialis Coronado: 23 reactions and 23 genes.
The model file names no subsystems; reactions are grouped by the subsystem or pathway that their identifiers have in BiGG, VMH, KEGG or MetaCyc, so a group may be only a fragment of its pathway.

1. Adenylosuccinate synthase, EC 6.3.4.4
   L-Aspartate + GTP + IMP => N6-(1,2-Dicarboxyethyl)-AMP + GDP + 2 H+ + Phosphate  (cytosol)
   Genes: WP_039093595.1

2. Adenylsuccinate lyase, EC 4.3.2.2
   N6-(1,2-Dicarboxyethyl)-AMP <=> AMP + Fumarate  (cytosol)
   Genes: WP_039094361.1

3. Adenylosuccinate lyase, EC 4.3.2.2
   (S)-2-[5-Amino-1-(5-phospho-D-ribosyl)imidazole-4-carboxamido]succinate <=> 5-Amino-1-(5-Phospho-D-ribosyl)imidazole-4-carboxamide + Fumarate  (cytosol)
   Genes: WP_039094361.1

4. Phosphoribosylaminoimidazolecarboxamide formyltransferase, EC 2.1.2.3
   10-Formyltetrahydrofolate + 5-Amino-1-(5-Phospho-D-ribosyl)imidazole-4-carboxamide <=> 5-Formamido-1-(5-phospho-D-ribosyl)imidazole-4-carboxamide + 5,6,7,8-Tetrahydrofolate  (cytosol)
   Genes: WP_039097079.1

5. IMP cyclohydrolase, EC 3.5.4.10
   H2O + IMP <=> 5-Formamido-1-(5-phospho-D-ribosyl)imidazole-4-carboxamide  (cytosol)
   Genes: WP_039097079.1

6. Phosphoribosylglycinamide formyltransferase, EC 2.1.2.2
   10-Formyltetrahydrofolate + N1-(5-Phospho-D-ribosyl)glycinamide <=> N2-Formyl-N1-(5-phospho-D-ribosyl)glycinamide + H+ + 5,6,7,8-Tetrahydrofolate  (cytosol)
   Genes: WP_052208412.1

7. Phosphoribosylformylglycinamidine synthase, EC 6.3.5.3
   ATP + N2-Formyl-N1-(5-phospho-D-ribosyl)glycinamide + L-Glutamine + H2O => ADP + 2-(Formamido)-N1-(5-phospho-D-ribosyl)acetamidine + L-Glutamate + H+ + Phosphate  (cytosol)
   Genes: WP_039094745.1 or WP_039095218.1

8. Phosphoribosylaminoimidazole synthase, EC 6.3.3.1
   ATP + 2-(Formamido)-N1-(5-phospho-D-ribosyl)acetamidine => ADP + 5-amino-1-(5-phospho-D-ribosyl)imidazole + 2 H+ + Phosphate  (cytosol)
   Genes: WP_039095429.1

9. Phosphoribosylaminoimidazole carboxylase, EC 6.3.4.18
   5-amino-1-(5-phospho-D-ribosyl)imidazole + ATP + Bicarbonate => 5-phosphoribosyl-5-carboxyaminoimidazole + ADP + H+ + Phosphate  (cytosol)
   Genes: WP_039097049.1

10. Phosphoribosylaminoimidazole carboxylase (mutase rxn), EC 5.4.99.18
   5-amino-1-(5-phospho-D-ribosyl)imidazole-4-carboxylate <=> 5-phosphoribosyl-5-carboxyaminoimidazole  (cytosol)
   Genes: WP_039097048.1

11. Aspartate carbamoyltransferase, EC 2.1.3.2
   L-Aspartate + Carbamoyl phosphate => N-Carbamoyl-L-aspartate + H+ + Phosphate  (cytosol)
   Genes: WP_039096891.1

12. Dihydroorotase, EC 3.5.2.3
   (S)-Dihydroorotate + H2O <=> N-Carbamoyl-L-aspartate + H+  (cytosol)
   Genes: WP_039095666.1 or WP_039096557.1 or WP_039096890.1

13. CTP synthase (glutamine), EC 6.3.4.2
   ATP + L-Glutamine + H2O + UTP => ADP + CTP + L-Glutamate + 2 H+ + Phosphate  (cytosol)
   Genes: WP_039094293.1

14. Dihydoorotic acid dehydrogenase (quinone8)
   (S)-Dihydroorotate + Ubiquinone-8 => Orotate + Ubiquinol-8  (cytosol)
   Genes: WP_039097169.1

15. Orotate phosphoribosyltransferase, EC 2.4.2.10
   Orotidine 5'-phosphate + Diphosphate <=> Orotate + 5-Phospho-alpha-D-ribose 1-diphosphate  (cytosol)
   Genes: WP_039096485.1

16. Glutamine phosphoribosyldiphosphate amidotransferase, EC 2.4.2.14
   L-Glutamine + H2O + 5-Phospho-alpha-D-ribose 1-diphosphate => L-Glutamate + Diphosphate + 5-Phospho-beta-D-ribosylamine  (cytosol)
   Genes: WP_039094414.1

17. Phosphoribosylglycinamide synthase, EC 6.3.4.13
   ATP + Glycine + 5-Phospho-beta-D-ribosylamine <=> ADP + N1-(5-Phospho-D-ribosyl)glycinamide + H+ + Phosphate  (cytosol)
   Genes: WP_039095429.1 or WP_039097156.1

18. Dihydroorotic acid (menaquinone-8)
   (S)-Dihydroorotate + Menaquinone 8 => Menaquinol 8 + Orotate  (cytosol)
   Genes: WP_039097169.1

19. IMP dehydrogenase, EC 1.1.1.205
   H2O + IMP + NAD+ => H+ + NADH + Xanthosine 5'-phosphate  (cytosol)
   Genes: WP_039094258.1

20. GMP synthase, EC 6.3.5.2
   ATP + Ammonium + Xanthosine 5'-phosphate => AMP + GMP + 2 H+ + Diphosphate  (cytosol)
   Genes: WP_039093499.1 or WP_039096867.1

21. GMP synthase, EC 6.3.5.2
   ATP + L-Glutamine + H2O + Xanthosine 5'-phosphate => AMP + L-Glutamate + GMP + 2 H+ + Diphosphate  (cytosol)
   Genes: WP_039093499.1 or WP_039096867.1

22. Orotidine-5'-phosphate decarboxylase, EC 4.1.1.23
   H+ + Orotidine 5'-phosphate => CO2 + UMP  (cytosol)
   Genes: WP_039094357.1

23. Phosphoribosylaminoimidazolesuccinocarboxamide synthase, EC 6.3.2.6
   5-amino-1-(5-phospho-D-ribosyl)imidazole-4-carboxylate + L-Aspartate + ATP => (S)-2-[5-Amino-1-(5-phospho-D-ribosyl)imidazole-4-carboxamido]succinate + ADP + H+ + Phosphate  (cytosol)
   Genes: WP_039095313.1

Subsystem: Purine and Pyrimidine Biosynthesis